EMBL GEMs Comamonas composti DSM 21721: Lipids
Organism: Comamonas composti DSM 21721
6 reactions and 5 genes.
The model file names no subsystems; reactions are grouped by the subsystem or pathway that their identifiers have in BiGG, VMH, KEGG or MetaCyc, so a group may be only a fragment of its pathway.

- Acetyl-CoA + Decanoyl CoA ⇌ 3-Oxododecanoyl-CoA + CoA in the cytosol. Acetyl CoA C acyltransferase  decanoyl CoA (EC 2.3.1.16), encoded by WP_027015114.1.
- Acetyl-CoA + Dodecanoyl CoA n C120CoA ⇌ 3-Oxotetradecanoyl-CoA + CoA in the cytosol. Acetyl CoA C acyltransferase  dodecanoyl CoA, encoded by WP_027015114.1.
- O2 + 2 2-Methylbutanoyl-CoA → 2 H2O + 2 Trans-2-Methylbut-2-enoyl-CoA in the cytosol. Acyl CoA dehydrogenase  2 methylbutnoyl CoA (EC 1.3.99.2), encoded by WP_027016010.1 or WP_034388517.1.
- NAD+ + Decanoyl CoA ⇌ Trans-Dec-2-enoyl-CoA + H+ + NADH in the cytosol. Acyl CoA dehydrogenase  decanoyl CoA (EC 1.1.1, 1.3.99.3), encoded by WP_027014397.1 or WP_027016010.1.
- NAD+ + Dodecanoyl CoA n C120CoA ⇌ H+ + NADH + Trans Dodec 2 enoyl CoA in the cytosol. Acyl CoA dehydrogenase  dodecanoyl CoA, encoded by WP_027014397.1 or WP_027016010.1.
- NAD+ + 3-Hydroxy-2-methylpropanoate → H+ + NADH + S Methylmalonate semialdehyde in the cytosol. 3 hydroxyacyl CoA dehydrogenase, encoded by WP_027015115.1.